# Cell wall organisation > sporopollenin > biosynthesis > long-chain fatty acid hydroxylase

Organism: Oryza sativa ssp. japonica
Source: MapMan bin assignment (PLAZA 5.0)

Genes assigned to this bin (1):
- LOC4331756 (cytochrome P450 704B1)

Identifier: 21.8.1.8
Parent bin: Cell wall organisation > sporopollenin > biosynthesis
